One subsystem of EMBL GEMs Aneurinibacillus terranovensis DSM 18919, a genome-scale metabolic model of Aneurinibacillus terranovensis DSM 18919: 3 reactions and 2 genes.
The model file names no subsystems; reactions are grouped by the subsystem or pathway that their identifiers have in BiGG, VMH, KEGG or MetaCyc, so a group may be only a fragment of its pathway.

- H+ [extracellular space] + Ribitol [extracellular space] => H+ [cytosol] + Ribitol [cytosol]. Ribitol transport in via proton symporter, no gene assigned.
- NAD+ + Ribitol <=> H+ + NADH + D-Ribulose in the cytosol. Ribitol dehydrogenase (EC 1.1.1.56), encoded by WP_027415503.1.
- ATP + D-Ribulose => ADP + H+ + D-Ribulose 5-phosphate in the cytosol. RBK Dr (EC 2.7.1.16, 2.7.1.47), encoded by WP_027416821.1.

Genes: WP_027416821.1, WP_027415503.1

Subsystem: Pentose and glucuronate interconversions